Menaquinone biosynthesis in Metallosphaera sedula DSM 5348

Class: Quinol/quinone metabolism. Proteins placed by automatic annotation (unreviewed entries).

Other members. Genes: Msed_1036 (A4YFJ9)
